Organism: Punica granatum
Source: MapMan bin assignment (PLAZA 5.0)

Polymerase alpha complex (2):
PGR102G1820, PGR102G2427

Polymerase delta complex (3):
PGR004G2648, PGR083G1533, PGR142G1378

Polymerase epsilon complex (3):
PGR102G2277, PGR119G2179, PGR083G2599

Platform (8):
PGR044G2329, PGR044G0286, PGR044G0110, PGR044G0726, PGR031G1951, PGR042G3124, PGR119G1764, PGR102G0182

Binding RPA complex (7):
PGR031G2041, PGR031G3818, PGR044G0832, PGR044G1401, PGR083G2843, PGR142G1385, PGR147G0008

MapMan bin: Cell cycle organisation > DNA replication > elongation
Identifier: 13.2.3
Parent bin: Cell cycle organisation > DNA replication
Child terms with annotated genes: Cell cycle organisation > DNA replication > elongation > DNA polymerase alpha complex (2); Cell cycle organisation > DNA replication > elongation > DNA polymerase delta complex (3); Cell cycle organisation > DNA replication > elongation > DNA polymerase epsilon complex (3); Cell cycle organisation > DNA replication > elongation > DNA-tracking platform (8); Cell cycle organisation > DNA replication > elongation > single-stranded-DNA binding RPA complex (7)
